Organism: Chlamydomonas reinhardtii
Source: MapMan bin assignment (PLAZA 5.0)

HRD1 E3 ligase complex (8):
CHLRE_06g257900v5, CHLRE_04g217922v5, CHLRE_12g546650v5, CHLRE_02g115850v5, CHLRE_02g115800v5, CHLRE_02g115900v5, CHLRE_03g197400v5, CHLRE_05g245350v5

Substrate extraction (2):
- CHLRE_12g523500v5 (uncharacterized protein)
- CHLRE_15g636400v5 (uncharacterized protein)

Substrate processing (4):
CHLRE_01g053900v5, CHLRE_09g389912v5, CHLRE_09g398350v5, CHLRE_10g441500v5

Delivery to (3):
CHLRE_08g366400v5, CHLRE_10g447300v5, CHLRE_15g637100v5

MapMan bin: Protein homeostasis > ubiquitin-proteasome system > membrane-associated protein degradation > ER-associated protein degradation (ERAD)
Identifier: 19.2.4.2
Parent bin: Protein homeostasis > ubiquitin-proteasome system > membrane-associated protein degradation
Child terms with annotated genes: Protein homeostasis > ubiquitin-proteasome system > membrane-associated protein degradation > ER-associated protein degradation (ERAD) > HRD1 E3 ubiquitin ligase complex (8); Protein homeostasis > ubiquitin-proteasome system > membrane-associated protein degradation > ER-associated protein degradation (ERAD) > substrate extraction (2); Protein homeostasis > ubiquitin-proteasome system > membrane-associated protein degradation > ER-associated protein degradation (ERAD) > substrate processing (4); Protein homeostasis > ubiquitin-proteasome system > membrane-associated protein degradation > ER-associated protein degradation (ERAD) > delivery to proteasome (3)
